Multi-process regulation > Rop-GTPase regulatory system > ROP-activating protein (RopGAP)
Triticum turgidum, MapMan bin assignment (PLAZA 5.0)

Identifier: 27.4.2
Parent bin: Multi-process regulation > Rop-GTPase regulatory system

Genes assigned to this bin (18):
TRITD5Bv1G078520, TRITD4Bv1G133190, TRITD4Av1G150820, TRITD3Bv1G275000, TRITD4Bv1G047780, TRITD2Bv1G196890, TRITD2Bv1G048050, TRITD2Av1G234710, TRITD5Av1G096780, TRITD2Av1G014980, TRITD5Av1G054120, TRITD6Av1G165060, TRITD5Bv1G049110, TRITD6Bv1G150470, TRITD2Bv1G019800, TRITD2Av1G037170, TRITD4Bv1G092110, TRITD4Av1G037280
